D-ribose degradation in Cuscuta campestris

Class: Carbohydrate metabolism. Proteins placed by automatic annotation (unreviewed entries).

Sub-pathway: D-ribose 5-phosphate from beta-D-ribopyranose
Step 2 of 2: ribokinase (EC 2.7.1.15). Genes: CCAM_LOCUS6139 (A0A484KEX2), CCAM_LOCUS20928 (A0A484LRI4)
  D-ribose + ATP = D-ribose 5-phosphate + ADP + H(+) [RHEA:13697]
